Carbohydrates and related molecules in Erythrobacter litoralis HTCC2594
Subsystem of EMBL GEMs Erythrobacter litoralis HTCC2594, a genome-scale metabolic model of Erythrobacter litoralis HTCC2594. It holds 8 reactions and 5 genes.
The model file names no subsystems; reactions are grouped by the subsystem or pathway that their identifiers have in BiGG, VMH, KEGG or MetaCyc, so a group may be only a fragment of its pathway.

1. Aldehyde dehydrogenase  propanal  NAD
   H2O + NAD+ + Propanal → 2 H+ + NADH + Propionate (n-C3:0)  (cytosol)
   Genes: WP_011414765.1

2. Arabinose reductase, EC 1.1.1.2, 1.1.1.21
   L-Arabinose + H+ + NADPH ⇌ NADP+ + L Arabinitol  (cytosol)
   Genes: WP_011413364.1

3. FORAMD, EC 3.5.1.49
   H2O + Formamide → Formate + Ammonium  (cytosol)
   Genes: WP_011414528.1

4. Glyoxalate carboligase, EC 4.1.1.47
   2 Glyoxylate + H+ → CO2 + 2 Hydroxy 3 oxopropanoate  (cytosol)

5. 2 hydroxy 3 oxopropionate reductase  NAD, EC 1.1.1, 1.1.1.60
   (R)-Glycerate + NAD+ ⇌ H+ + NADH + 2 Hydroxy 3 oxopropanoate  (cytosol)
   Genes: WP_011413293.1

6. Inositol catabolic reactions  lumped
   ATP + 2-Inosose → ADP + Dihydroxyacetone phosphate + 2 H+ + Malonate semialdehyde  (cytosol)

7. Methyl cis aconitase
   2-Methylcitrate ⇌ Methylisocitrate  (cytosol)

8. Maltodextrin glucosidase  dextrin
   2 H2O + Dextrin → 2 D-Glucose  (cytosol)
   Genes: WP_011413603.1

Genes: WP_011414765.1, WP_011413364.1, WP_011414528.1, WP_011413293.1, WP_011413603.1